A KEGG organism pathway
Organism: Aeromonas jandaei (Prokaryotes > Bacteria > other Gammaproteobacteria > Aeromonas)
Derived from the reference map by orthology, which does not show that the pathway is active here.
Only part of this genome's gene assignments is listed here.

Reaction sequence 1:
1) L-Glutamate => L-Glutamyl 5-phosphate. ATP + L-Glutamate <=> ADP + L-Glutamyl 5-phosphate (R00239, EC 2.7.2.11). Catalysed by glutamate 5-kinase: proB (I6H43_06375).
2) L-Glutamyl 5-phosphate => L-Glutamate 5-semialdehyde. L-Glutamate 5-semialdehyde + Orthophosphate + NADP+ <=> L-Glutamyl 5-phosphate + NADPH + H+ (R03313, EC 1.2.1.41). Catalysed by glutamate-5-semialdehyde dehydrogenase: I6H43_06370.
3) L-Glutamate 5-semialdehyde <=> (S)-1-Pyrroline-5-carboxylate. L-Glutamate 5-semialdehyde <=> (S)-1-Pyrroline-5-carboxylate + H2O (R03314). Non-enzymatic.
4) (S)-1-Pyrroline-5-carboxylate <=> L-Proline. L-Proline + NADP+ <=> (S)-1-Pyrroline-5-carboxylate + NADPH + H+ (R01251, EC 1.5.1.2). Catalysed by pyrroline-5-carboxylate reductase: I6H43_07755.

Reaction sequence 2:
1) L-Proline => (S)-1-Pyrroline-5-carboxylate. L-Proline + Quinone <=> (S)-1-Pyrroline-5-carboxylate + Hydroquinone (R01253, EC 1.5.5.2). Catalysed by RHH-type transcriptional regulator, proline utilization regulon repressor / proline dehydrogenase / delta 1-pyrroline-5-carboxylate dehydrogenase: putA (I6H43_14810).
2) (S)-1-Pyrroline-5-carboxylate <=> L-Glutamate 5-semialdehyde. L-Glutamate 5-semialdehyde <=> (S)-1-Pyrroline-5-carboxylate + H2O (R03314). Non-enzymatic.
3) L-Glutamate 5-semialdehyde => L-Glutamate. L-Glutamate 5-semialdehyde + NADP+ + H2O <=> L-Glutamate + NADPH + H+ (R13148, EC 1.2.1.88). Catalysed by RHH-type transcriptional regulator, proline utilization regulon repressor / proline dehydrogenase / delta 1-pyrroline-5-carboxylate dehydrogenase: putA.

Reaction sequence 3 (genes listed for only part of it):
1) L-Arginine => N2-Succinyl-L-arginine. Succinyl-CoA + L-Arginine <=> CoA + N2-Succinyl-L-arginine (R00832, EC 2.3.1.109). Catalysed by arginine N-succinyltransferase: astA (I6H43_16185).
2) N2-Succinyl-L-arginine => N2-Succinyl-L-ornithine. N2-Succinyl-L-arginine + 2 H2O <=> N2-Succinyl-L-ornithine + CO2 + 2 Ammonia (R04189, EC 3.5.3.23). Catalysed by succinylarginine dihydrolase: astB (I6H43_16540).
3) N2-Succinyl-L-ornithine => N-Succinyl-L-glutamate 5-semialdehyde. Reaction R04217.
4) N-Succinyl-L-glutamate 5-semialdehyde => N-Succinyl-L-glutamate. N-Succinyl-L-glutamate 5-semialdehyde + NAD+ + H2O <=> N-Succinyl-L-glutamate + NADH + H+ (R05049, EC 1.2.1.71). Catalysed by succinylglutamic semialdehyde dehydrogenase: astD (I6H43_16190).
5) N-Succinyl-L-glutamate => L-Glutamate. N-Succinyl-L-glutamate + H2O <=> L-Glutamate + Succinate (R00411, EC 3.5.1.96). Catalysed by succinylglutamate desuccinylase: astE (I6H43_18275).

Reaction sequence 4 (genes listed for only part of it):
1) L-Arginine => Agmatine. L-Arginine <=> Agmatine + CO2 (R00566, EC 4.1.1.19). Catalysed by arginine decarboxylase: speA (I6H43_18075).
2) Agmatine => Putrescine. Reaction R01157.
3) New starting compound: S-Adenosyl-L-methionine => S-Adenosylmethioninamine. Reaction R00178.
4) S-Adenosylmethioninamine + Putrescine => Spermidine. S-Adenosylmethioninamine + Putrescine <=> 5'-Methylthioadenosine + Spermidine (R01920, EC 2.5.1.16). Catalysed by spermidine synthase: I6H43_11515.

Further reactions:
- (S)-1-Pyrroline-5-carboxylate <=> L-Proline. L-Proline + NAD+ <=> (S)-1-Pyrroline-5-carboxylate + NADH + H+ (R01248, EC 1.5.1.2). Catalysed by pyrroline-5-carboxylate reductase: I6H43_07755.
- L-Ornithine => Putrescine. L-Ornithine <=> Putrescine + CO2 (R00670, EC 4.1.1.17). Catalysed by ornithine decarboxylase: I6H43_04600.
- 4-Guanidinobutanamide => 4-Guanidinobutanoate. 4-Guanidinobutanamide + H2O <=> 4-Guanidinobutanoate + Ammonia (R03180, EC 3.5.1.4). Catalysed by amidase: I6H43_14680.
- 4-Guanidinobutanal => 4-Guanidinobutanoate. 4-Guanidinobutanal + NAD+ + H2O <=> 4-Guanidinobutanoate + NADH + H+ (R03177, EC 1.2.1.54). Catalysed by 4-guanidinobutyraldehyde dehydrogenase / NAD-dependent aldehyde dehydrogenase: I6H43_09870.
- Agmatine => N-Carbamoylputrescine. Agmatine + H2O <=> N-Carbamoylputrescine + Ammonia (R01416, EC 3.5.3.12). Catalysed by agmatine deiminase: I6H43_08315, aguA (I6H43_14675).
- 4-Aminobutyraldehyde => 4-Aminobutanoate. 4-Aminobutyraldehyde + NAD+ + H2O <=> 4-Aminobutanoate + NADH + H+ (R02549, EC 1.2.1.19, 1.2.1.-). Catalysed by aminobutyraldehyde dehydrogenase: I6H43_16325; 4-guanidinobutyraldehyde dehydrogenase / NAD-dependent aldehyde dehydrogenase: I6H43_09870.
- Putrescine => N-Acetylputrescine. Acetyl-CoA + Putrescine <=> CoA + N-Acetylputrescine (R01154, EC 2.3.1.57). Catalysed by diamine N-acetyltransferase: I6H43_05150.
- Putrescine => 4-Aminobutyraldehyde. Putrescine + Pyruvate <=> 4-Aminobutyraldehyde + L-Alanine (R08714, EC 2.6.1.113). Catalysed by putrescine---pyruvate transaminase: I6H43_11385.
- Spermidine => 4-Aminobutyraldehyde. Spermidine + Oxygen + H2O <=> 1,3-Diaminopropane + 4-Aminobutyraldehyde + Hydrogen peroxide (R01914, EC 1.5.99.6). Catalysed by spermidine dehydrogenase: I6H43_18500.
- Spermidine => 4-Aminobutyraldehyde. Spermidine + Acceptor + H2O <=> 1,3-Diaminopropane + 4-Aminobutyraldehyde + Reduced acceptor (R01915, EC 1.5.99.6). Catalysed by spermidine dehydrogenase: I6H43_18500.
- Creatinine => N-Methylhydantoin. Creatinine + H2O <=> N-Methylhydantoin + Ammonia (R02922, EC 3.5.4.21). Catalysed by cytosine/creatinine deaminase: I6H43_10455.
- L-Glutamate 5-semialdehyde => L-Glutamate. L-Glutamate 5-semialdehyde + NAD+ + H2O <=> L-Glutamate + NADH + H+ (R00245, EC 1.2.1.88). Catalysed by RHH-type transcriptional regulator, proline utilization regulon repressor / proline dehydrogenase / delta 1-pyrroline-5-carboxylate dehydrogenase: putA.
- (S)-1-Pyrroline-5-carboxylate => L-Glutamate. (S)-1-Pyrroline-5-carboxylate + NAD+ + 2 H2O <=> L-Glutamate + NADH + H+ (R00707, EC 1.2.1.88). Catalysed by RHH-type transcriptional regulator, proline utilization regulon repressor / proline dehydrogenase / delta 1-pyrroline-5-carboxylate dehydrogenase: putA.
- L-1-Pyrroline-3-hydroxy-5-carboxylate => Hydroxyproline. Hydroxyproline + NAD+ <=> L-1-Pyrroline-3-hydroxy-5-carboxylate + NADH + H+ (R03291, EC 1.5.1.2). Catalysed by pyrroline-5-carboxylate reductase: I6H43_07755.
- L-1-Pyrroline-3-hydroxy-5-carboxylate => Hydroxyproline. Hydroxyproline + NADP+ <=> L-1-Pyrroline-3-hydroxy-5-carboxylate + NADPH + H+ (R03293, EC 1.5.1.2). Catalysed by pyrroline-5-carboxylate reductase: I6H43_07755.
- L-4-Hydroxyglutamate semialdehyde => L-erythro-4-Hydroxyglutamate. L-erythro-4-Hydroxyglutamate + NADH + H+ <=> L-4-Hydroxyglutamate semialdehyde + NAD+ + H2O (R05051, EC 1.2.1.88). Catalysed by RHH-type transcriptional regulator, proline utilization regulon repressor / proline dehydrogenase / delta 1-pyrroline-5-carboxylate dehydrogenase: putA.
- L-erythro-4-Hydroxyglutamate => (4R)-4-Hydroxy-2-oxoglutarate. L-erythro-4-Hydroxyglutamate + 2-Oxoglutarate <=> (4R)-4-Hydroxy-2-oxoglutarate + L-Glutamate (R05052, EC 2.6.1.1). Catalysed by aspartate aminotransferase: I6H43_19060.
- L-1-Pyrroline-3-hydroxy-5-carboxylate => L-erythro-4-Hydroxyglutamate. L-1-Pyrroline-3-hydroxy-5-carboxylate + NAD+ + 2 H2O <=> L-erythro-4-Hydroxyglutamate + NADH + H+ (R04444, EC 1.2.1.88). Catalysed by RHH-type transcriptional regulator, proline utilization regulon repressor / proline dehydrogenase / delta 1-pyrroline-5-carboxylate dehydrogenase: putA.
- L-1-Pyrroline-3-hydroxy-5-carboxylate => L-erythro-4-Hydroxyglutamate. L-1-Pyrroline-3-hydroxy-5-carboxylate + NADP+ + 2 H2O <=> L-erythro-4-Hydroxyglutamate + NADPH + H+ (R04445, EC 1.2.1.88). Catalysed by RHH-type transcriptional regulator, proline utilization regulon repressor / proline dehydrogenase / delta 1-pyrroline-5-carboxylate dehydrogenase: putA.

This pathway is Arginine and proline metabolism - Aeromonas jandaei.
KEGG pathway ajd00330
Class: Metabolism > Amino acid metabolism

Modules complete in this genome:
- Proline biosynthesis, glutamate => proline (M00015)
- Proline degradation, proline => glutamate (M00970)
